UDP-N-acetyl-alpha-D-glucosamine biosynthesis in Bursaphelenchus xylophilus

Class: Nucleotide-sugar biosynthesis. Proteins placed by automatic annotation (unreviewed entries).

Sub-pathway: N-acetyl-alpha-D-glucosamine 1-phosphate from alpha-D-glucosamine 6-phosphate (route I)
Step 1 of 2: glucosamine-phosphate N-acetyltransferase (EC 2.3.1.4). Genes: BXYJ_LOCUS3845 (A0A1I7RPP4)
  D-glucosamine 6-phosphate + acetyl-CoA = N-acetyl-D-glucosamine 6-phosphate + CoA + H(+) [RHEA:10292]
